One subsystem of EMBL GEMs Lactobacillus crustorum MN047, a genome-scale metabolic model of Lactobacillus crustorum MN047: 8 reactions and 6 genes.
The model file names no subsystems; reactions are grouped by the subsystem or pathway that their identifiers have in BiGG, VMH, KEGG or MetaCyc, so a group may be only a fragment of its pathway.

reaction | equation | compartment | EC | gene rule | PMID
Deoxycytidine kinase | ATP + Deoxycytidine → ADP + DCMP + H+ | cytosol | 2.7.1.145, 2.7.1.213, 2.7.1.74 | WP_057866998.1 | -
NAD kinase  GTP | GTP + NAD+ → GDP + H+ + NADP+ | cytosol | 2.7.1.23 | WP_075887924.1 | -
NAD kinase  dATP | DATP + NAD+ → DADP + H+ + NADP+ | cytosol | 2.7.1.23 | WP_075887924.1 | -
NAD kinase  dGTP | DGTP + NAD+ → DGDP + H+ + NADP+ | cytosol | 2.7.1.23 | WP_075887924.1 | -
NAD kinase  dCTP | DCTP + NAD+ → DCDP + H+ + NADP+ | cytosol | 2.7.1.23 | WP_075887924.1 | -
NAD kinase  dTTP | DTTP + NAD+ → DTDP + H+ + NADP+ | cytosol | 2.7.1.23 | WP_075887924.1 | -
Phosphoribosylformylglycinamidine synthase | ATP + N2-Formyl-N1-(5-phospho-D-ribosyl)glycinamide + L-Glutamine + H2O → ADP + 2-(Formamido)-N1-(5-phospho-D-ribosyl)acetamidine + L-Glutamate + 2 H+ + Phosphate | cytosol | 6.3.5.3 | WP_057866763.1 and WP_057866764.1 and WP_075887588.1 | -
Phosphoribosylaminoimidazole synthetase | ATP + 2-(Formamido)-N1-(5-phospho-D-ribosyl)acetamidine → ADP + 5-amino-1-(5-phospho-D-ribosyl)imidazole + H+ + Phosphate | cytosol | 6.3.3.1 | WP_075887590.1 | -

Subsystem: Nucleotides and nucleic acids